Organism: Streptomyces violaceusniger Tu 4113. Proteins placed by automatic annotation (unreviewed entries).

Sub-pathway: GMP from XMP (L-Gln route)
Step 1 of 1: GMP synthase (glutamine-hydrolyzing) (EC 6.3.5.2). Genes: guaA (Strvi_8677, G2P1N2)
  XMP + L-glutamine + ATP + H2O = GMP + L-glutamate + AMP + diphosphate + 2 H(+) [RHEA:11680]

Pathway: GMP biosynthesis (purine metabolism) in Streptomyces violaceusniger Tu 4113.
